AGORA2 Lactobacillus plantarum ZJ316: Purine catabolism
Organism: Lactobacillus plantarum ZJ316
11 reactions and 13 genes.
Reactions are grouped by the subsystem they have in other AGORA2 strains.

1. 5aizc decarboxylase, EC 4.1.1.21
   5-amino-1-(5-phospho-D-ribosyl)imidazole-4-carboxylate + proton → 5-amino-1-(5-phospho-D-ribosyl)imidazole + Carbon dioxide  (cytoplasm)
   Genes: (ZJ316_RS12585 and (ZJ316_RS12580 or ZJ316_RS05620)) or ZJ316_RS05620 or ZJ316_RS12580 or ZJ316_RS12585

2. 5-Hydroxyisourate amidohydrolase
   5-Hydroxyisourate + Water ⇌ 5-Hydroxy-2-oxo-4-ureido-2,5-dihydro-1H-imidazole-5-carboxylate + proton  (cytoplasm)
   Genes: ZJ316_RS12480 or WP_015380727.1 or WP_015379700.1

3. adenosine hydrolase, EC 3.2.2.8
   Adenosine + Water → Adenine + D-ribose  (cytoplasm)
   Genes: ZJ316_RS02650 or ZJ316_RS12080

4. Purine-Nucleoside Phosphorylase (Deoxyadenosine), EC 2.4.2.1
   2-deoxyadenosine + hydrogenphosphate ⇌ 2-Deoxy-D-ribose 1-phosphate + Adenine  (cytoplasm)
   Genes: WP_003646319.1

5. Purine-Nucleoside Phosphorylase (Deoxyguanosine), EC 2.4.2.1, 2.4.2.4
   Deoxyguanosine + hydrogenphosphate ⇌ 2-Deoxy-D-ribose 1-phosphate + Guanine  (cytoplasm)
   Genes: WP_003646319.1

6. Purine-Nucleoside Phosphorylase (Deoxyinosine), EC 2.4.2.1, 2.4.2.4
   Deoxyinosine + hydrogenphosphate ⇌ 2-Deoxy-D-ribose 1-phosphate + Hypoxanthine  (cytoplasm)
   Genes: WP_003646319.1

7. Purine-Nucleoside Phosphorylase (Inosine), EC 2.4.2.1, 2.4.2.15
   Inosine + hydrogenphosphate ⇌ Hypoxanthine + alpha-D-Ribose 1-phosphate  (cytoplasm)
   Genes: WP_003646319.1

8. Purine nucleoside:orthophosphate ribosyltransferase
   Nebularine + hydrogenphosphate ⇌ Purine + alpha-D-Ribose 1-phosphate  (cytoplasm)
   Genes: WP_003646319.1

9. Purine-Nucleoside Phosphorylase (Guanosine), EC 2.4.2.1, 2.4.2.15
   Guanosine + hydrogenphosphate ⇌ Guanine + alpha-D-Ribose 1-phosphate  (cytoplasm)
   Genes: WP_003646319.1

10. 5-Nucleotidase (IMP), EC 3.1.3.5, 3.1.3.99
   Water + IMP → Inosine + hydrogenphosphate  (cytoplasm)
   Genes: WP_043992851.1

11. xanthine phosphoribosyltransferase, EC 2.4.2.22, 2.4.2.8
   5-Phospho-alpha-D-ribose 1-diphosphate + Xanthine → Diphosphate + Xanthosine 5-phosphate  (cytoplasm)
   Genes: ZJ316_RS03290 or WP_015380034.1 or ZJ316_RS05610

Genes: ZJ316_RS12585, ZJ316_RS12580, ZJ316_RS05620, ZJ316_RS12480, WP_015380727.1, WP_015379700.1, ZJ316_RS02650, ZJ316_RS12080, WP_043992851.1, WP_003646319.1, ZJ316_RS03290, WP_015380034.1, ZJ316_RS05610